Organism: Gemmobacter aquarius HYN0069, genome GCF_003060865.1 (Alphaproteobacteria); 3 of 4 orthologous groups of one pathway present.

- SerA, Phosphoglycerate dehydrogenase (COG0111; EC 1.1.1.95): HYN69_RS01175 (WP_108434130.1, 531 aa), HYN69_RS12715 (WP_108436071.1, 342 aa), HYN69_RS13745 (WP_108436236.1, 306 aa)
- SerC, Phosphoserine aminotransferase (COG1932; EC 2.6.1.52): HYN69_RS01180 (WP_108434131.1, 385 aa)
- GlyA, Glycine/serine hydroxymethyltransferase (COG0112; EC 2.1.2.1): HYN69_RS13395 (WP_108436177.1, 431 aa), HYN69_RS15090 (WP_108436463.1, 442 aa)
Not found in this genome: SerB (COG0560)

Pathway or system: Serine biosynthesis.
